Acetyl-CoA biosynthesis in Marinobacter manganoxydans MnI7-9

Class: Metabolic intermediate biosynthesis. Proteins placed by automatic annotation (unreviewed entries).

Sub-pathway: acetyl-CoA from acetate
Step 1 of 2: acetate kinase (EC 2.7.2.1). Genes: ackA (KYE_14000, G6YVA5)
  acetate + ATP = acetyl phosphate + ADP [RHEA:11352]
Step 2 of 2: phosphate acetyltransferase (EC 2.3.1.8). Genes: KYE_13995 (G6YVA4)
  acetyl-CoA + phosphate = acetyl phosphate + CoA [RHEA:19521]
